ecModel_batch (Yeast-Species-GEMs, ec_Eremothecium_sinecaudum_GEM): Phagosome
Organism: Eremothecium sinecaudum
16 reactions and 3 genes.

1. phosphatidylinositol 3-kinase (1-16:0, 2-16:1), vacuolar membrane, EC 2.7.1.137, 2.7.11.1
   1-phosphatidyl-1D-myo-inositol (1-16:0, 2-16:1) + ATP → H+ + ADP + 1-phosphatidyl-1D-myo-inositol 3-phosphate (1-16:0, 2-16:1)  (vacuolar membrane)
   Genes: VPS15 [A0A125RDW2_9SACH] and VPS34 [A0A0X8HTC5_9SACH]

2. PI 3-P 5-kinase (1-16:0, 2-16:1), vacuolar membrane, EC 2.7.1.150
   ATP + 1-phosphatidyl-1D-myo-inositol 3-phosphate (1-16:0, 2-16:1) → H+ + ADP + 1-phosphatidyl-1D-myo-inositol 3,5-bisphosphate (1-16:0, 2-16:1)  (vacuolar membrane)
   Genes: FAB1 [A0A109V082_9SACH]

3. phosphatidylinositol 3-kinase (1-16:1, 2-16:1), vacuolar membrane, EC 2.7.1.137, 2.7.11.1
   ATP + 1-phosphatidyl-1D-myo-inositol (1-16:1, 2-16:1) → H+ + ADP + 1-phosphatidyl-1D-myo-inositol 3-phosphate (1-16:1, 2-16:1)  (vacuolar membrane)
   Genes: VPS15 [A0A125RDW2_9SACH] and VPS34 [A0A0X8HTC5_9SACH]

4. PI 3-P 5-kinase (1-16:1, 2-16:1), vacuolar membrane, EC 2.7.1.150
   ATP + 1-phosphatidyl-1D-myo-inositol 3-phosphate (1-16:1, 2-16:1) → H+ + ADP + 1-phosphatidyl-1D-myo-inositol 3,5-bisphosphate (1-16:1, 2-16:1)  (vacuolar membrane)
   Genes: FAB1 [A0A109V082_9SACH]

5. phosphatidylinositol 3-kinase (1-18:0, 2-16:1), vacuolar membrane, EC 2.7.1.137, 2.7.11.1
   ATP + 1-phosphatidyl-1D-myo-inositol (1-18:0, 2-16:1) → H+ + ADP + 1-phosphatidyl-1D-myo-inositol 3-phosphate (1-18:0, 2-16:1)  (vacuolar membrane)
   Genes: VPS15 [A0A125RDW2_9SACH] and VPS34 [A0A0X8HTC5_9SACH]

6. PI 3-P 5-kinase (1-18:0, 2-16:1), vacuolar membrane, EC 2.7.1.150
   ATP + 1-phosphatidyl-1D-myo-inositol 3-phosphate (1-18:0, 2-16:1) → H+ + ADP + 1-phosphatidyl-1D-myo-inositol 3,5-bisphosphate (1-18:0, 2-16:1)  (vacuolar membrane)
   Genes: FAB1 [A0A109V082_9SACH]

7. phosphatidylinositol 3-kinase (1-18:1, 2-16:1), vacuolar membrane, EC 2.7.1.137, 2.7.11.1
   ATP + 1-phosphatidyl-1D-myo-inositol (1-18:1, 2-16:1) → H+ + ADP + 1-phosphatidyl-1D-myo-inositol 3-phosphate (1-18:1, 2-16:1)  (vacuolar membrane)
   Genes: VPS15 [A0A125RDW2_9SACH] and VPS34 [A0A0X8HTC5_9SACH]

8. PI 3-P 5-kinase (1-18:1, 2-16:1), vacuolar membrane, EC 2.7.1.150
   ATP + 1-phosphatidyl-1D-myo-inositol 3-phosphate (1-18:1, 2-16:1) → H+ + ADP + 1-phosphatidyl-1D-myo-inositol 3,5-bisphosphate (1-18:1, 2-16:1)  (vacuolar membrane)
   Genes: FAB1 [A0A109V082_9SACH]

9. phosphatidylinositol 3-kinase (1-16:0, 2-18:1), vacuolar membrane, EC 2.7.1.137, 2.7.11.1
   ATP + 1-phosphatidyl-1D-myo-inositol (1-16:0, 2-18:1) → H+ + ADP + 1-phosphatidyl-1D-myo-inositol 3-phosphate (1-16:0, 2-18:1)  (vacuolar membrane)
   Genes: VPS15 [A0A125RDW2_9SACH] and VPS34 [A0A0X8HTC5_9SACH]

10. PI 3-P 5-kinase (1-16:0, 2-18:1), vacuolar membrane, EC 2.7.1.150
   ATP + 1-phosphatidyl-1D-myo-inositol 3-phosphate (1-16:0, 2-18:1) → H+ + ADP + 1-phosphatidyl-1D-myo-inositol 3,5-bisphosphate (1-16:0, 2-18:1)  (vacuolar membrane)
   Genes: FAB1 [A0A109V082_9SACH]

11. phosphatidylinositol 3-kinase (1-16:1, 2-18:1), vacuolar membrane, EC 2.7.1.137, 2.7.11.1
   ATP + 1-phosphatidyl-1D-myo-inositol (1-16:1, 2-18:1) → H+ + ADP + 1-phosphatidyl-1D-myo-inositol 3-phosphate (1-16:1, 2-18:1)  (vacuolar membrane)
   Genes: VPS15 [A0A125RDW2_9SACH] and VPS34 [A0A0X8HTC5_9SACH]

12. PI 3-P 5-kinase (1-16:1, 2-18:1), vacuolar membrane, EC 2.7.1.150
   ATP + 1-phosphatidyl-1D-myo-inositol 3-phosphate (1-16:1, 2-18:1) → H+ + ADP + 1-phosphatidyl-1D-myo-inositol 3,5-bisphosphate (1-16:1, 2-18:1)  (vacuolar membrane)
   Genes: FAB1 [A0A109V082_9SACH]

13. phosphatidylinositol 3-kinase (1-18:0, 2-18:1), vacuolar membrane, EC 2.7.1.137, 2.7.11.1
   ATP + 1-phosphatidyl-1D-myo-inositol (1-18:0, 2-18:1) → H+ + ADP + 1-phosphatidyl-1D-myo-inositol 3-phosphate (1-18:0, 2-18:1)  (vacuolar membrane)
   Genes: VPS15 [A0A125RDW2_9SACH] and VPS34 [A0A0X8HTC5_9SACH]

14. PI 3-P 5-kinase (1-18:0, 2-18:1), vacuolar membrane, EC 2.7.1.150
   ATP + 1-phosphatidyl-1D-myo-inositol 3-phosphate (1-18:0, 2-18:1) → H+ + ADP + 1-phosphatidyl-1D-myo-inositol 3,5-bisphosphate (1-18:0, 2-18:1)  (vacuolar membrane)
   Genes: FAB1 [A0A109V082_9SACH]

15. phosphatidylinositol 3-kinase (1-18:1, 2-18:1), vacuolar membrane, EC 2.7.1.137, 2.7.11.1
   ATP + 1-phosphatidyl-1D-myo-inositol (1-18:1, 2-18:1) → H+ + ADP + 1-phosphatidyl-1D-myo-inositol 3-phosphate (1-18:1, 2-18:1)  (vacuolar membrane)
   Genes: VPS15 [A0A125RDW2_9SACH] and VPS34 [A0A0X8HTC5_9SACH]

16. PI 3-P 5-kinase (1-18:1, 2-18:1), vacuolar membrane, EC 2.7.1.150
   ATP + 1-phosphatidyl-1D-myo-inositol 3-phosphate (1-18:1, 2-18:1) → H+ + ADP + 1-phosphatidyl-1D-myo-inositol 3,5-bisphosphate (1-18:1, 2-18:1)  (vacuolar membrane)
   Genes: FAB1 [A0A109V082_9SACH]

Genes: VPS15, VPS34, FAB1